MapMan bin: Protein homeostasis > ubiquitin-proteasome system > 26S proteasome > 20S core particle > alpha-type components > component alpha type-7
Species: Malus domestica
Database: MapMan bin assignment (PLAZA 5.0)
Identifier: 19.2.5.1.1.7
Parent bin: Protein homeostasis > ubiquitin-proteasome system > 26S proteasome > 20S core particle > alpha-type components

Genes assigned to this bin (1):
- MD14G1092100
